Oxidative Phosphorylation in Chryseobacterium angstadtii KM
Subsystem of EMBL GEMs Chryseobacterium angstadtii KM, a genome-scale metabolic model of Chryseobacterium angstadtii KM. It holds 12 reactions and 14 genes.
The model file names no subsystems; reactions are grouped by the subsystem or pathway that their identifiers have in BiGG, VMH, KEGG or MetaCyc, so a group may be only a fragment of its pathway.

- 4 H+ [cytosol] + 0.5 O2 [periplasm] + 2 Ferrocytochrome c6 [periplasm] -> 2 H+ [periplasm] + H2O [periplasm] + 2 Ferricytochrome c6 [periplasm]. Cytochrome c oxidase, synechocystis (2 protons), no gene assigned.
- Ubiquinone-8 [cytosol] + D-Glucose [periplasm] + H2O [periplasm] -> Ubiquinol-8 [cytosol] + D-Gluconate [periplasm] + H+ [periplasm]. Glucose dehydrogenase (ubiquinone-8 as acceptor) (periplasm), encoded by WP_048505604.1.
- H+ + Menaquinone 8 + NADH -> Menaquinol 8 + NAD+ in the cytosol. NADH dehydrogenase (menaquinone-8 & 0 protons), encoded by WP_048506099.1 or WP_048507046.1.
- H+ + NADH + Ubiquinone-8 -> NAD+ + Ubiquinol-8 in the cytosol. NADH dehydrogenase (ubiquinone-8 ), encoded by WP_048506099.1.
- H+ + NADPH + Ubiquinone-8 -> NADP+ + Ubiquinol-8 in the cytosol. NADPH Quinone Reductase (Ubiquinone-8), encoded by WP_048508051.1 or WP_048508851.1.
- H+ + Menaquinone 8 + NADPH -> Menaquinol 8 + NADP+ in the cytosol. NADPH Quinone Reductase (Menaquinone-8), encoded by WP_048507046.1 or WP_048508851.1.
- H2O + Pyruvate + Ubiquinone-8 -> Acetate + CO2 + Ubiquinol-8 in the cytosol. Pyruvate oxidase, encoded by WP_048505358.1.
- H+ + NADPH + Ubiquinone -> NADP+ + Ubiquinol in the cytosol. QRr, encoded by WP_048508051.1.
- H+ + NADPH + Oxidized thioredoxin -> NADP+ + Reduced thioredoxin in the cytosol. Thioredoxin reductase (NADPH) (EC 1.8.1.9), encoded by WP_048505656.1 or WP_048505751.1 or WP_048505883.1 or WP_048507102.1 or WP_048507277.1 or WP_048508599.1 or WP_048508896.1 or (WP_027374941.1 and WP_048507277.1) or (WP_048507102.1 and WP_048507277.1).
- 2-Demethylmenaquinone 8 + H+ + NADH -> 2-Demethylmenaquinol 8 + NAD+ in the cytosol. NADH dehydrogenase (demethylmenaquinone-8 & 0 protons), encoded by WP_048506099.1.
- 2-Demethylmenaquinol 8 [cytosol] + 2 H+ [periplasm] + Thiosulfate [periplasm] -> 2-Demethylmenaquinone 8 [cytosol] + 2 H+ [cytosol] + Hydrogen sulfide [periplasm] + Sulfite [periplasm]. Thiosulfate Dehydrogenase Demethylmenaquinol 8  periplasm, no gene assigned.
- 2-Demethylmenaquinone 8 + H+ + NADPH -> 2-Demethylmenaquinol 8 + NADP+ in the cytosol. NADPH Quinone Reductase (2-Demethylmenaquinone-8), encoded by WP_048508851.1.

Genes: WP_048505604.1, WP_048506099.1, WP_048507046.1, WP_048508051.1, WP_048508851.1, WP_048505358.1, WP_048505656.1, WP_048505751.1, WP_048505883.1, WP_048507102.1, WP_048507277.1, WP_048508599.1, WP_048508896.1, WP_027374941.1